# Nicotinate and nicotinamide metabolism - Sphingomonas paucimobilis
KEGG pathway spau00760
Organism: Sphingomonas paucimobilis (Prokaryotes > Bacteria > Alphaproteobacteria > Sphingomonas)
Derived from the reference map by orthology, which does not show that the pathway is active here.
Class: Metabolism > Metabolism of cofactors and vitamins

NAD biosynthesis, aspartate => quinolinate => NAD (module M00115, complete in this genome)
(1) L-Aspartate => Iminoaspartate. L-Aspartate + Oxygen <=> Iminoaspartate + Hydrogen peroxide (R00481, EC 1.4.3.16). Catalysed by L-aspartate oxidase: DRN02_012705.
(2) Iminoaspartate => Quinolinate. Quinolinate + 2 H2O + Orthophosphate <=> Iminoaspartate + Glycerone phosphate (R04292, EC 2.5.1.72). Catalysed by quinolinate synthase: nadA (DRN02_001220).
(3) Quinolinate => Nicotinate D-ribonucleotide. Nicotinate D-ribonucleotide + Diphosphate + CO2 <=> Quinolinate + 5-Phospho-alpha-D-ribose 1-diphosphate (R03348, EC 2.4.2.19). Catalysed by nicotinate-nucleotide pyrophosphorylase (carboxylating): nadC (DRN02_001225).
(4) Nicotinate D-ribonucleotide <=> Deamino-NAD+. ATP + Nicotinate D-ribonucleotide <=> Diphosphate + Deamino-NAD+ (R03005, EC 2.7.7.18). Catalysed by nicotinate-nucleotide adenylyltransferase: DRN02_009945.
(5) Deamino-NAD+ => NAD+. ATP + Deamino-NAD+ + L-Glutamine + H2O <=> AMP + Diphosphate + NAD+ + L-Glutamate (R00257, EC 6.3.5.1). Catalysed by NAD+ synthase (glutamine-hydrolysing): DRN02_003810.

Further reactions
Maleic acid <=> Fumarate (R01087, EC 5.2.1.1). Catalysed by maleate isomerase: DRN02_014270.
Succinate semialdehyde => Succinate. Succinate semialdehyde + NAD+ + H2O <=> Succinate + NADH + H+ (R00713, EC 1.2.1.16). Catalysed by succinate-semialdehyde dehydrogenase / glutarate-semialdehyde dehydrogenase: DRN02_000925, DRN02_001735, DRN02_014175.
Succinate semialdehyde => Succinate. Succinate semialdehyde + NADP+ + H2O <=> Succinate + NADPH + H+ (R00714, EC 1.2.1.16, 1.2.1.79). Catalysed by succinate-semialdehyde dehydrogenase / glutarate-semialdehyde dehydrogenase: DRN02_000925, DRN02_001735, DRN02_014175.
Nicotinate D-ribonucleotide <=> Nicotinate. Nicotinate D-ribonucleotide + Diphosphate + ADP + Orthophosphate <=> Nicotinate + 5-Phospho-alpha-D-ribose 1-diphosphate + ATP + H2O + H+ (R01724, EC 6.3.4.21). Catalysed by nicotinate phosphoribosyltransferase: pncB (DRN02_002380).
Nicotinate D-ribonucleotide => Nicotinate D-ribonucleoside. Nicotinate D-ribonucleotide + H2O <=> Nicotinate D-ribonucleoside + Orthophosphate (R03346, EC 3.1.3.5). Catalysed by 5'/3'-nucleotidase: surE (DRN02_001655).
Deamino-NAD+ => Nicotinate D-ribonucleotide. Deamino-NAD+ + H2O <=> AMP + Nicotinate D-ribonucleotide (R03004, EC 3.6.1.22, 3.6.1.9). Catalysed by NAD+ diphosphatase: DRN02_009440; nucleoside triphosphate diphosphatase: DRN02_003415.
Nicotinamide => Nicotinate. Nicotinamide + H2O <=> Nicotinate + Ammonia (R01268, EC 3.5.1.19). Catalysed by nicotinamidase/pyrazinamidase: DRN02_002370.
NAD+ => Nicotinamide D-ribonucleotide. NAD+ + H2O <=> AMP + Nicotinamide D-ribonucleotide (R00103, EC 3.6.1.22, 3.6.1.9). Catalysed by NAD+ diphosphatase: DRN02_009440; nucleoside triphosphate diphosphatase: DRN02_003415.
Nicotinamide D-ribonucleotide <=> NAD+. ATP + Nicotinamide D-ribonucleotide <=> Diphosphate + NAD+ (R00137, EC 2.7.7.18). Catalysed by nicotinate-nucleotide adenylyltransferase: DRN02_009945.
NAD+ => NADP+. ATP + NAD+ <=> ADP + NADP+ (R00104, EC 2.7.1.23). Catalysed by NAD+ kinase: DRN02_005015.
NAD+ => Nicotinamide. NAD+ + Histone N6-acetyl-L-lysine + H2O <=> Nicotinamide + Histone-L-lysine + O-Acetyl-ADP-ribose + H+ (R10633, EC 2.3.1.286). Catalysed by NAD-dependent protein deacetylase/lipoamidase: DRN02_009625.
NAD+ => Nicotinamide. NAD+ + Protein N6-acetyl-L-lysine + H2O <=> Nicotinamide + Protein lysine + O-Acetyl-ADP-ribose + H+ (R10634, EC 2.3.1.286). Catalysed by NAD-dependent protein deacetylase/lipoamidase: DRN02_009625.
NAD+ <=> NADP+. NADPH + NAD+ + H+ <=> NADP+ + NADH + H+ (R13176, EC 7.1.1.1). Catalysed by proton-translocating NAD(P)+ transhydrogenase subunit alpha: DRN02_000935, DRN02_000940, DRN02_014885, DRN02_014895; proton-translocating NAD(P)+ transhydrogenase subunit beta: DRN02_000930, DRN02_014900.
Nicotinamide D-ribonucleotide => Nicotinate D-ribonucleotide. Nicotinamide D-ribonucleotide + H2O <=> Nicotinate D-ribonucleotide + Ammonia (R02322, EC 3.5.1.42). Catalysed by nicotinamide-nucleotide amidase: DRN02_003465.
Nicotinamide D-ribonucleotide => Nicotinamide-beta-riboside. Nicotinamide D-ribonucleotide + H2O <=> Nicotinamide-beta-riboside + Orthophosphate (R02323, EC 3.1.3.5). Catalysed by 5'/3'-nucleotidase: surE.

Modules complete in this genome
NAD biosynthesis, aspartate => quinolinate => NAD (M00115)
